Coenzyme A biosynthesis in Martinezella hainanensis

Class: Cofactor biosynthesis. Proteins placed by automatic annotation (unreviewed entries).

Sub-pathway: CoA from (R)-pantothenate
Step 1 of 5: pantothenate kinase (EC 2.7.1.33). Genes: coaA (GA0061100_10418, A0A1C3V0E5)
  (R)-pantothenate + ATP = (R)-4'-phosphopantothenate + ADP + H(+) [RHEA:16373]
Step 3 of 5: phosphopantothenoylcysteine decarboxylase (EC 4.1.1.36); phosphopantothenate--cysteine ligase (CTP) (EC 6.3.2.5). Genes: coaBC (GA0061100_108279, A0A1C3VWB8)
  N-[(R)-4-phosphopantothenoyl]-L-cysteine + H(+) = (R)-4'-phosphopantetheine + CO2 [RHEA:16793]
  (R)-4'-phosphopantothenate + L-cysteine + CTP = N-[(R)-4-phosphopantothenoyl]-L-cysteine + CMP + diphosphate + H(+) [RHEA:19397]
Step 4 of 5: pantetheine-phosphate adenylyltransferase (EC 2.7.7.3). Genes: coaD (GA0061100_102832, A0A1C3UP81)
  (R)-4'-phosphopantetheine + ATP + H(+) = 3'-dephospho-CoA + diphosphate [RHEA:19801]
Step 5 of 5: dephospho-CoA kinase (EC 2.7.1.24). Genes: coaE (GA0061100_10459, A0A1C3V0V7)
  3'-dephospho-CoA + ATP = ADP + CoA + H(+) [RHEA:18245]
